L-arabinose degradation via L-ribulose in Eubacterium ramulus

Class: Carbohydrate degradation. Proteins placed by automatic annotation (unreviewed entries).

Sub-pathway: D-xylulose 5-phosphate from L-arabinose (bacterial route)
Step 1 of 3: L-arabinose isomerase (EC 5.3.1.4). Genes: araA (LG34_07390, A0A2V1JST7)
  beta-L-arabinopyranose = L-ribulose [RHEA:14821]
